A KEGG organism pathway
Organism: Paracoccidioides brasiliensis (Eukaryotes > Fungi > Ascomycetes > Eurotiomycetes)
The steps and any description are KEGG's general ones. This genome's genes are matched to them by orthology.

[Interactions and regulation (reference wiring, genes placed by orthology)]
  PADG_11709 [TTK] activates PADG_00886 [MAD1] by phosphorylation.
  PADG_00886 [MAD1] dissociates from the complex of PADG_06422 [MAD2] + PADG_06788 [CDC20].
  The complex of PADG_06422 [MAD2] + PADG_06788 [CDC20] activates the complex of PADG_06422 [MAD2] + PADG_06788 [CDC20] + PADG_11857 [BUB3].
  The complex of PADG_06422 [MAD2] + PADG_06788 [CDC20] + PADG_11857 [BUB3] inhibits the complex of PADG_12021 [APC1] group (PADG_12021 [APC1], PADG_11654 [APC2], PADG_05333 [APC3], PADG_06682 [APC4], PADG_06111 [APC5], PADG_05765 [APC6], PADG_05784 [APC8], PADG_06670 [APC10]) + PADG_06788 [CDC20].
  The complex of PADG_12021 [APC1] group + PADG_06788 [CDC20] inhibits PADG_04166 [CDH1] by ubiquitination.
  PADG_01587 [HRAD1] binds PADG_00018 [HRAD17].
  The complex of PADG_05837 [SKP1]/PADG_11387 [CUL1]/PADG_05868 [RBX1] + PADG_04845 [CDC4]/PADG_07160 [CDC4] inhibits PADG_01181 [CDC6] by ubiquitination.
  PADG_01181 [CDC6] binds PADG_01937 [ORC1] group (PADG_01937 [ORC1], PADG_05826 [ORC2], PADG_02433 [ORC3], PADG_01317 [ORC4], PADG_08375 [ORC5], PADG_05003 [ORC6]).
  PADG_01937 [ORC1] group binds PADG_05775 [MCM5] group (PADG_05775 [MCM5], PADG_08558 [MCM7], PADG_11664 [MCM4], PADG_03481 [MCM2], PADG_07901 [MCM3], PADG_05450 [MCM6]).
  The complex of PADG_03657 [BUB1] + PADG_11857 [BUB3] activates PADG_06788 [CDC20] by phosphorylation.
  PADG_11857 [BUB3] activates the complex of PADG_06422 [MAD2] + PADG_06788 [CDC20] + PADG_11857 [BUB3].
  PADG_04004 [CHEK2] inhibits PADG_02204 [RFX1_2_3], PADG_07179 [SSN6] and PADG_06182 [TUP1].
  PADG_03637 [CDC28] acts indirectly on the complex of PADG_04220 [PHO85]/PADG_07704 [PHO85] + PADG_03847 [PCL1].
  PADG_03637 [CDC28] activates PADG_01181 [CDC6] by phosphorylation.
  PADG_03666 [MIH1] activates PADG_03637 [CDC28] by dephosphorylation.
  PADG_02763 [CKS1] binds PADG_03637 [CDC28].
  PADG_07698 [ESP1] inhibits the complex of PADG_07102 [SMC3] + PADG_04162 [SMC1] + PADG_03807 [SCC1] + PADG_03362 [STAG1_2].
  PADG_07773 [BUB2] inhibits PADG_05685 [TEM1].
  PADG_05175 [PHO81] inhibits PADG_04220 [PHO85]/PADG_07704 [PHO85].
  PADG_05175 [PHO81] is linked to Orthophosphate (relation type not given).
  PADG_06687 [CDC45] binds PADG_05775 [MCM5] group.
  The complex of PADG_03596 [DBF4] + PADG_05930 [CDC7] activates PADG_05775 [MCM5] group by phosphorylation.
  The complex of PADG_05837 [SKP1]/PADG_11387 [CUL1]/PADG_05868 [RBX1] + PADG_07099 [MET30] inhibits PADG_05293 [SWE1] by ubiquitination.
  PADG_05293 [SWE1] inhibits the complex of PADG_03637 [CDC28] + PADG_01815 [CLB2] by phosphorylation.
  The complex of PADG_03637 [CDC28] + PADG_01815 [CLB2] inhibits PADG_00996 [SWI5] by phosphorylation.
  PADG_00996 [SWI5] induces expression of PADG_04220 [PHO85]/PADG_07704 [PHO85].
  The complex of PADG_07941 [HSL1] + PADG_05543 [PRMT5] inhibits PADG_05293 [SWE1] by phosphorylation.
  The complex of PADG_12021 [APC1] group + PADG_04166 [CDH1] inhibits PADG_01815 [CLB2] by ubiquitination.
  The complex of PADG_04645 [DBF2] + PADG_07041 [MOB1] activates PADG_04584 [CDC14] by phosphorylation.
  PADG_04584 [CDC14] activates PADG_04166 [CDH1] and PADG_00996 [SWI5] by dephosphorylation.

[Genes]
  PADG_03637: CMGC/CDK/CDC2 protein kinase [K04563; EC 2.7.11.22]
  PADG_03498: uncharacterized protein [K06647]
  PADG_01181: AAA family ATPase CDC6 [K02213]
  PADG_01937: origin recognition complex subunit 1 [K02603]
  PADG_05826: origin recognition complex subunit 2 [K02604]
  PADG_02433: uncharacterized protein [K02605]
  PADG_01317: origin recognition complex subunit 4 [K02606]
  PADG_08375: uncharacterized protein [K02607]
  PADG_05003: uncharacterized protein [K02608]
  PADG_03481: MCM DNA helicase complex subunit MCM2 [K02540; EC 5.6.2.3]
  PADG_07901: MCM DNA helicase complex subunit MCM3 [K02541; EC 5.6.2.3]
  PADG_11664: uncharacterized protein [K02212; EC 5.6.2.3]
  PADG_05775: MCM DNA helicase complex subunit MCM5 [K02209; EC 5.6.2.3]
  PADG_05450: MCM DNA helicase complex subunit MCM6 [K02542; EC 5.6.2.3]
  PADG_08558: DNA replication licensing factor MCM7 [K02210; EC 5.6.2.3]
  PADG_05930: CDC7 protein kinase [K02214; EC 2.7.11.1]
  PADG_03596: protein serine/threonine kinase activating protein DBF4 [K02309]
  PADG_06687: DNA replication initiation factor CDC45 [K06628]
  PADG_07962: uncharacterized protein [K12412]
  PADG_04880: CMGC/MAPK protein kinase [K04371; EC 2.7.11.24]
  PADG_12021: anaphase promoting complex subunit 1 [K03348]
  PADG_11654: uncharacterized protein [K03349]
  PADG_05333: uncharacterized protein [K03350]
  PADG_06682: uncharacterized protein [K03351]
  PADG_06111: uncharacterized protein [K03352]
  PADG_05765: anaphase promoting complex subunit CDC16 [K03353]
  PADG_05784: anaphase promoting complex subunit CDC23 [K03355]
  PADG_06670: uncharacterized protein [K03357]
  PADG_06788: uncharacterized protein [K03363]
  PADG_05837: E3 ubiquitin ligase complex SCF subunit sconC [K03094]
  PADG_11387: uncharacterized protein [K03347]
  PADG_05868: E3 ubiquitin-protein ligase RBX1 [K03868; EC 2.3.2.32]
  PADG_00512: SCF E3 ubiquitin ligase complex F-box protein grrA [K03360]
  PADG_04845: uncharacterized protein [K03361]
  PADG_07160: uncharacterized protein [K03361]
  PADG_03847: uncharacterized protein [K06656]
  PADG_04220: CMGC/CDK/CDK5 protein kinase [K06655; EC 2.7.11.22]
  PADG_07704: CMGC/CDK/CDK5 protein kinase [K06655; EC 2.7.11.22]
  PADG_05175: uncharacterized protein [K06653]
  PADG_11709: TTK protein kinase [K08866; EC 2.7.12.1]
  PADG_00886: coiled-coil domain-containing protein MAD1 [K06679]
  PADG_06422: spindle checkpoint protein MAD2 [K02537]
  PADG_03657: BUB protein kinase [K02178; EC 2.7.11.1]
  PADG_11857: uncharacterized protein [K02180]
  PADG_04871: uncharacterized protein [K02307]
  PADG_04831: CAMK/CAMKL/CHK1 protein kinase [K02216; EC 2.7.11.1]
  PADG_07698: separase [K02365; EC 3.4.22.49]
  PADG_02588: protein phosphatase 2A regulatory subunit CDC55 [K04354]
  PADG_04974: serine/threonine-protein phosphatase PP2A catalytic subunit [K04382; EC 3.1.3.16]
  PADG_01405: protein phosphatase 2A structural subunit TPD3 [K03456]
  PADG_07773: uncharacterized protein [K02179]
  PADG_05685: septum-promoting GTP-binding protein 1 [K06682]
  PADG_04645: AGC/NDR/NDR-UNCLASSIFIED protein kinase [K06684; EC 2.7.11.-]
  PADG_07041: uncharacterized protein [K06685]
  PADG_04584: phosphoprotein phosphatase CDC14 [K06639; EC 3.1.3.16, 3.1.3.48]
  PADG_00996: uncharacterized protein [K09202]
  PADG_04166: uncharacterized protein [K03364]
  PADG_01815: G2/mitotic-specific cyclin-B [K23469]
  PADG_03666: uncharacterized protein [K02555; EC 3.1.3.48]
  PADG_02763: cyclin-dependent kinase regulatory subunit [K02219]
  PADG_05293: WEE protein kinase [K03114; EC 2.7.11.1]
  PADG_07099: uncharacterized protein [K10259]
  PADG_06126: CMGC/DYRK/DYRK2 protein kinase [K18669; EC 2.7.12.1]
  PADG_07941: CAMK/CAMKL/GIN4 protein kinase [K02515; EC 2.7.11.-]
  PADG_05543: protein arginine N-methyltransferase [K02516; EC 2.1.1.320]
  PADG_01587: uncharacterized protein [K02830; EC 3.1.11.2]
  PADG_00018: uncharacterized protein [K06662]
  PADG_06473: uncharacterized protein [K11272]
  PADG_04004: CAMK/RAD53 protein kinase [K06641; EC 2.7.11.1]
  PADG_02204: uncharacterized protein [K09173]
  PADG_07179: uncharacterized protein [K06665]
  PADG_06182: uncharacterized protein [K06666]
  PADG_04162: cohesin subunit SMC1 [K06636]
  PADG_07102: chromosome segregation protein sudA [K06669]
  PADG_03807: kleisin alpha [K06670]
  PADG_03362: uncharacterized protein [K06671]
  PADG_05406: uncharacterized protein [K06672]
  PADG_01244: condensin subunit SMC2 [K06674]
  PADG_06505: condensin subunit SMC4 [K06675]
  PADG_01155: condensin subunit BRN1 [K06676]
  PADG_05931: condensin subunit YCS4 [K06677]
  PADG_02725: condensin subunit YCG1 [K06678]

Name of this pathway: Cell cycle - yeast - Paracoccidioides brasiliensis
KEGG pathway pbn04111
Class: Cellular Processes > Cell growth and death

Mitotic cell cycle progression is accomplished through a reproducible sequence of events, DNA replication (S phase) and mitosis (M phase) separated temporally by gaps (G1 and G2 phases). G1, S, and G2 phases are collectively known as interphase. In yeast Cdc28 is the catalytic subunit of the cyclin-dependent kinase (CDK). At G1 phase Cdc28 associates with G1-cyclins Cln1 to Cln3, while B-type cyclins Clb1 to Clb6 regulate Cdc28 during S, G2, and M phases. Cln3/Cdc28 activity is required for cells to pass through 'start', the commitment point in G1. When Cln3/Cdc28 accumulates more than a certain threshold, SBF (Swi4/Swi6) and MBF (Mbp1/Swi6) are activated, promoting transcription of Cln1, Cln2, and other genes required for S-phase progression. Cln1 and Cln2 interacting with Cdc28 promote activation of B-type cyclin associated CDK, which drives DNA replication and entry into mitosis. Specifically, Cdc28 association with Clb2 and Clb1 promotes entry into mitosis. Cells suffering from DNA damage, spindle misorientation, or spindle assembly defect do not undergo the metaphase-anaphase transition for chromosome segregation and fail to exit from mitosis. The spindle assembly checkpoint activates Mad2, which in turn prevents chromosome segregation by inhibiting degradation of the securin Pds1. Moreover, Pds1 is phosphorylated and stabilized in response to DNA damage in a Chk1-dependent manner. The spindle checkpoint is also involved in the Cdc14 release from the nucleolus. Cdc14 dephosphorylates Swi5, Sic1, and Cdh1, leading to inhibition of Cdc28 and degradation of cyclin required for mitotic exit.
